A KEGG organism pathway
Organism: Pyrolobus fumarii (Prokaryotes > Archaea > Thermoproteota > Pyrolobus)
The steps and any description are KEGG's general ones. This genome's genes are matched to them by orthology.

Reactions
- Enzyme N6-(dihydrolipoyl)lysine => Enzyme N6-(lipoyl)lysine. Enzyme N6-(dihydrolipoyl)lysine + NAD+ <=> Enzyme N6-(lipoyl)lysine + NADH + H+ (R07618, EC 1.8.1.4). Catalysed by dihydrolipoyl dehydrogenase: Pyrfu_1144.
- Acetyl-CoA <=> Acetoacetyl-CoA. 2 Acetyl-CoA <=> CoA + Acetoacetyl-CoA (R00238, EC 2.3.1.9). Catalysed by acetyl-CoA C-acetyltransferase: Pyrfu_1356, Pyrfu_0766.
- Acetyl-CoA + Acetoacetyl-CoA => (S)-3-Hydroxy-3-methylglutaryl-CoA. (S)-3-Hydroxy-3-methylglutaryl-CoA + CoA <=> Acetyl-CoA + H2O + Acetoacetyl-CoA (R01978, EC 2.3.3.10). Catalysed by hydroxymethylglutaryl-CoA synthase: Pyrfu_0767.
- (S)-3-Hydroxyisobutyrate <=> (S)-Methylmalonate semialdehyde. (S)-3-Hydroxyisobutyrate + NAD+ <=> (S)-Methylmalonate semialdehyde + NADH + H+ (R05066, EC 1.1.1.31). Catalysed by 3-hydroxyisobutyrate dehydrogenase: Pyrfu_1467.

Compounds on the reference map, across all species
Acetyl-CoA; Thiamin diphosphate; Succinyl-CoA; Propanoyl-CoA; L-Leucine; 3-Methyl-2-oxobutanoic acid; Acetoacetate; L-Valine; 4-Methyl-2-oxopentanoate; Acetoacetyl-CoA; 2-Methyl-3-oxopropanoate; (S)-3-Hydroxy-3-methylglutaryl-CoA; L-Isoleucine; 2-Methylpropanoyl-CoA; (S)-3-Methyl-2-oxopentanoic acid; (S)-Methylmalonyl-CoA; (R)-3-Amino-2-methylpropanoate; (R)-Methylmalonyl-CoA; Methylmalonate; 3-Methylbutanoyl-CoA; 3-Methylcrotonyl-CoA; 3-Methylglutaconyl-CoA; L-3-Aminoisobutanoate; 2-Methylacetoacetyl-CoA; 2-Methylbut-2-enoyl-CoA; 2-Methylprop-2-enoyl-CoA; (2S,3S)-3-Hydroxy-2-methylbutanoyl-CoA; Branched chain fatty acid; 3-Hydroxyisovaleryl-CoA; (S)-3-Hydroxyisobutyryl-CoA; (S)-3-Hydroxyisobutyrate; (S)-Methylmalonate semialdehyde; Enzyme N6-(lipoyl)lysine; Enzyme N6-(dihydrolipoyl)lysine; 3-Methyl-1-hydroxybutyl-ThPP; [Dihydrolipoyllysine-residue (2-methylpropanoyl)transferase] S-(3-methylbutanoyl)dihydrolipoyllysine; 2-Methyl-1-hydroxypropyl-ThPP; [Dihydrolipoyllysine-residue (2-methylpropanoyl)transferase] S-(2-methylpropanoyl)dihydrolipoyllysine; 2-Methyl-1-hydroxybutyl-ThPP; [Dihydrolipoyllysine-residue (2-methylpropanoyl)transferase] S-(2-methylbutanoyl)dihydrolipoyllysine; (S)-2-Methylbutanoyl-CoA; 3-Hydroxyisovalerate

This pathway is Valine, leucine and isoleucine degradation - Pyrolobus fumarii.
KEGG pathway pfm00280
Class: Metabolism > Amino acid metabolism

Related pathways
- Citrate cycle (TCA cycle); Pyrimidine metabolism; Valine, leucine and isoleucine biosynthesis; Propanoate metabolism; Terpenoid backbone biosynthesis
